Tetrahydrofolate interconversion in Tilletiopsis washingtonensis

Class: One-carbon metabolism. Proteins placed by automatic annotation (unreviewed entries).

Member: glycine hydroxymethyltransferase (EC 2.1.2.1). Genes: FA09DRAFT_299435 (A0A316Z9J8)
  (6R)-5,10-methylene-5,6,7,8-tetrahydrofolate + glycine + H2O = (6S)-5,6,7,8-tetrahydrofolate + L-serine [RHEA:15481]
Member: formate--tetrahydrofolate ligase (EC 6.3.4.3). Genes: FA09DRAFT_320035 (A0A316Z706)
  (6S)-5,6,7,8-tetrahydrofolate + formate + ATP = (6R)-10-formyltetrahydrofolate + ADP + phosphate [RHEA:20221]
Other members. Genes: FA09DRAFT_332508 (A0A316Z188), FA09DRAFT_301285 (A0A316Z3N8)
